Organism: Prasinoderma coloniale
Source: MapMan bin assignment (PLAZA 5.0)

Genes assigned to this bin (1):
- PRCOL_00000765

MapMan bin: RNA biosynthesis > RNA polymerase II-dependent transcription > transcription co-activation > SAGA complex > component CHR5
Identifier: 15.3.4.3.4
Parent bin: RNA biosynthesis > RNA polymerase II-dependent transcription > transcription co-activation > SAGA complex
